Mannan Metabolism in Runella zeae DSM 19591
Subsystem of EMBL GEMs Runella zeae DSM 19591, a genome-scale metabolic model of Runella zeae DSM 19591. It holds 3 reactions and 1 gene.
The model file names no subsystems; reactions are grouped by the subsystem or pathway that their identifiers have in BiGG, VMH, KEGG or MetaCyc, so a group may be only a fragment of its pathway.

1. Mannase (MANA3)
   H2O + Mannotetraose => D-Mannose + Mannotriose (beta-1,4)  (cytosol)
   Genes: WP_084650952.1

2. Mannase (MANA2)
   H2O + Mannotriose (beta-1,4) => D-Mannose + Mannobiose (beta-1,4)  (cytosol)
   Genes: WP_084650952.1

3. Mannase (MANA1)
   H2O + Mannobiose (beta-1,4) => 2 D-Mannose  (cytosol)
   Genes: WP_084650952.1